Spermidine biosynthesis in Oxynema aestuarii AP17

Class: Amine and polyamine biosynthesis. Proteins placed by automatic annotation (unreviewed entries).

Sub-pathway: spermidine from putrescine
Step 1 of 1: spermidine synthase (EC 2.5.1.16). Genes: speE (HCG48_05755, A0A6H1TV93)
  S-adenosyl 3-(methylsulfanyl)propylamine + putrescine = S-methyl-5'-thioadenosine + spermidine + H(+) [RHEA:12721]
